One subsystem of EMBL GEMs Thalassobius mediterraneus CECT 5383, a genome-scale metabolic model of Thalassobius mediterraneus CECT 5383: 3 reactions and 5 genes.
The model file names no subsystems; reactions are grouped by the subsystem or pathway that their identifiers have in BiGG, VMH, KEGG or MetaCyc, so a group may be only a fragment of its pathway.

- Choline + NAD+ → Betaine aldehyde + H+ + NADH in the cytosol. Choline dehydrogenase (EC 1.1.1.1), encoded by WP_058319084.1 or WP_058319920.1.
- D-Alanine + H2O + O2 → Hydrogen peroxide + Ammonium + Pyruvate in the cytosol. D amino acid oxidase (EC 1.4.3.3), encoded by WP_058319453.1.
- L-Alanine + Reduced glutathione → Cys-Gly + 5 L Glutamyl L alanine in the cytosol. G glutamyltransferase (EC 2.3.2.2), encoded by WP_058319220.1 and WP_082645482.1.

Genes: WP_058319084.1, WP_058319920.1, WP_058319453.1, WP_058319220.1, WP_082645482.1

Subsystem: Other Amino Acid Metabolism